Pathway: Galactose metabolism - Candidatus Pelagibacter ubique
KEGG pathway pub00052
Organism: Candidatus Pelagibacter ubique (Prokaryotes > Bacteria > Alphaproteobacteria > Pelagibacter)
Derived from the reference map by orthology, which does not show that the pathway is active here.
Only part of this genome's gene assignments is listed here.
Class: Metabolism > Carbohydrate metabolism

Reactions
UDP-alpha-D-galactose <=> UDP-glucose. UDP-glucose <=> UDP-alpha-D-galactose (R00291, EC 5.1.3.2). Catalysed by UDP-glucose 4-epimerase: galE (SAR11_0569), rfaD (SAR11_0572).
D-Glucose 1-phosphate <=> UDP-glucose. UTP + D-Glucose 1-phosphate <=> Diphosphate + UDP-glucose (R00289, EC 2.7.7.9). Catalysed by UTP--glucose-1-phosphate uridylyltransferase: galU (SAR11_1087).
D-Glucose 1-phosphate <=> alpha-D-Glucose 6-phosphate (R00959, EC 5.4.2.2). Catalysed by phosphomannomutase / phosphoglucomutase: manB (SAR11_1160).
